One subsystem of AGORA2 Cellulomonas timonensis DSM 100699, a genome-scale metabolic model of Cellulomonas timonensis DSM 100699, version 2.01: 11 reactions and 9 genes.

1. acyl-carrier protein synthase, EC 2.7.8.7
   apoprotein + CoA → acyl carrier protein + H+ + adenosine 3,5-bismonophosphate(4-)  (cytosol)
   Genes: BN3788_RS03020

2. 3-methyl-2-oxobutanoate hydroxymethyltransferase, EC 2.1.2.11
   3-methyl-2-oxobutanoate + H2O + 5,10-Methylenetetrahydrofolate → 2-Dehydropantoate + 5,6,7,8-Tetrahydrofolate  (cytosol)
   Genes: BN3788_RS15000

3. 2 dehydropantoate 2 reductase, EC 1.1.1.169
   2-Dehydropantoate + H+ + NADPH ⇌ NADP+ + (R)-Pantoate  (cytosol)
   Genes: BN3788_RS11915

4. pantothenate synthase, EC 6.3.2.1
   beta-alanine + ATP + (R)-Pantoate → AMP + H+ + (R)-Pantothenate + Diphosphate  (cytosol)
   Genes: BN3788_RS10770

5. Pantothenate Kinase, EC 2.7.1.33
   ATP + (R)-Pantothenate → D-4-Phosphopantothenate + ADP + H+  (cytosol)
   Genes: BN3788_RS07920 or BN3788_RS03010

6. Phosphopantothenate-Cysteine Ligase, EC 6.3.2.-, 6.3.2.5
   D-4-Phosphopantothenate + ATP + L-cysteine → N-((R)-4-Phosphopantothenoyl)-L-cysteine + AMP + H+ + Diphosphate  (cytosol)
   Genes: BN3788_RS17025

7. Phosphopantothenoylcysteine Decarboxylase, EC 4.1.1.36
   N-((R)-4-Phosphopantothenoyl)-L-cysteine + H+ → CO2 + Pantetheine 4-phosphate  (cytosol)
   Genes: BN3788_RS17025

8. Phosphopantetheine Adenylyltransferase (Ec 2.7.7.3)
   ATP + H+ + Pantetheine 4-phosphate → Dephospho-CoA + Diphosphate  (cytosol)
   Genes: BN3788_RS14140

9. Dephospho Coenzyme A Kinase, EC 2.7.1.24
   ATP + Dephospho-CoA → ADP + CoA + H+  (cytosol)
   Genes: BN3788_RS15850

10. ATP:Pantothenate 4-Phosphotransferase, EC 2.7.1.33
   ATP + pantetheine ⇌ ADP + H+ + Pantetheine 4-phosphate  (cytosol)
   Genes: BN3788_RS07920 or BN3788_RS03010

11. (R)-4-Phosphopantothenate:L-Cysteine Ligase Ec:6.3.2.5
   D-4-Phosphopantothenate + CTP + L-cysteine → N-((R)-4-Phosphopantothenoyl)-L-cysteine + CMP + H+ + Diphosphate  (cytosol)
   Genes: BN3788_RS17025

Subsystem: CoA synthesis